Purine nucleoside salvage in Flavobacterium beibuense F44-8

Class: Purine metabolism. Proteins placed by automatic annotation (unreviewed entries).

Other members. Genes: Q763_01030 (A0A0A2LYD6)
